Valine, leucine, and isoleucine metabolism in Sporomusa acidovorans Mol
Subsystem of EMBL GEMs Sporomusa acidovorans Mol, a genome-scale metabolic model of Sporomusa acidovorans Mol. It holds 20 reactions and 24 genes.
The model file names no subsystems; reactions are grouped by the subsystem or pathway that their identifiers have in BiGG, VMH, KEGG or MetaCyc, so a group may be only a fragment of its pathway.

- H2O + (S)-3-Hydroxyisobutyryl-CoA => Coenzyme A + H+ + 3-Hydroxy-2-methylpropanoate in the cytosol. 3-hydroxyisobutyryl-CoA hydrolase (EC 3.1.2.4), no gene assigned.
- H+ + 2 Pyruvate => (S)-2-Acetolactate + CO2 in the cytosol. Acetolactate synthase (EC 2.2.1.6), encoded by WP_093796332.1 or (WP_093792426.1 and WP_093795836.1) or (WP_093792428.1 and WP_093795836.1) or (WP_093795835.1 and WP_093795836.1).
- (R)-2,3-Dihydroxy-3-methylbutanoate + Nicotinamide adenine dinucleotide phosphate <=> (S)-2-Acetolactate + H+ + Nicotinamide adenine dinucleotide phosphate - reduced in the cytosol. Ketol-acid reductoisomerase (2,3-dihydroxy-3-methylbutanoate) (EC 1.1.1.86), encoded by WP_093792424.1.
- O2 + 2 Isobutyryl-CoA => 2 H2O + 2 2-Methylprop-2-enoyl-CoA in the cytosol. Acyl CoA dehydrogenase  isobutyryl CoA (EC 1.3.99.2), encoded by WP_093795673.1.
- (R)-2,3-Dihydroxy-3-methylbutanoate => 3-Methyl-2-oxobutanoate + H2O in the cytosol. Dihydroxy-acid dehydratase (2,3-dihydroxy-3-methylbutanoate) (EC 4.2.1.9), encoded by WP_093792457.1 or WP_093793180.1 or WP_093794320.1.
- 3-Methyl-2-oxobutanoate + Acetyl-CoA + H2O => 3-Carboxy-3-hydroxy-4-methylpentanoate + Coenzyme A + H+ in the cytosol. 2-isopropylmalate synthase (EC 2.3.3.13), encoded by WP_093792422.1 or WP_093794027.1.
- 2-Isopropylmaleate + H2O <=> 3-Carboxy-3-hydroxy-4-methylpentanoate in the cytosol. 2-isopropylmalate hydratase (EC 4.2.1.33), encoded by (WP_093791933.1 and WP_093792420.1) or (WP_093791935.1 and WP_093792420.1) or (WP_093792420.1 and WP_093792511.1).
- H2O + Nicotinamide adenine dinucleotide + L-Valine <=> 3-Methyl-2-oxobutanoate + H+ + Nicotinamide adenine dinucleotide - reduced + Ammonium in the cytosol. Valine dehydrogenase (EC 1.4.1.23, 1.4.1.9), encoded by WP_093793690.1.
- 2-Oxoglutarate + L-Valine <=> 3-Methyl-2-oxobutanoate + L-Glutamate in the cytosol. Valine transaminase (EC 2.6.1.6), encoded by WP_093794965.1 or WP_093796544.1 or WP_093797846.1.
- 2-Oxoglutarate + L-Isoleucine <=> (S)-3-Methyl-2-oxopentanoate + L-Glutamate in the cytosol. Isoleucine transaminase (EC 2.6.1.42), encoded by WP_093794965.1 or WP_093796544.1 or WP_093797846.1.
- 2-Oxoglutarate + L-Leucine <=> 4-Methyl-2-oxopentanoate + L-Glutamate in the cytosol. Leucine transaminase (EC 2.6.1.67), encoded by WP_093794965.1 or WP_093796544.1 or WP_093797846.1.
- 4-Methyl-2-oxopentanoate + L-Glutamate => 2-Oxoglutarate + L-Leucine in the cytosol. Leucine transaminase (irreversible) (EC 2.6.1.67), encoded by WP_093793798.1.
- H2O + L-Leucine + Nicotinamide adenine dinucleotide <=> 4-Methyl-2-oxopentanoate + H+ + Nicotinamide adenine dinucleotide - reduced + Ammonium in the cytosol. L leucine dehydrogenase (EC 1.4.1.9), encoded by WP_093793690.1.
- 3-Carboxy-2-hydroxy-4-methylpentanoate + Nicotinamide adenine dinucleotide => 3-Carboxy-4-methyl-2-oxopentanoate + H+ + Nicotinamide adenine dinucleotide - reduced in the cytosol. 3-isopropylmalate dehydrogenase (EC 1.1.1.85), encoded by WP_093792418.1.
- 3-Carboxy-4-methyl-2-oxopentanoate + H+ => 4-Methyl-2-oxopentanoate + CO2 in the cytosol. 2-Oxo-4-methyl-3-carboxypentanoate decarboxylation (EC 1.1.1.85), spontaneous (no gene).
- 3-Carboxy-2-hydroxy-4-methylpentanoate <=> 2-Isopropylmaleate + H2O in the cytosol. 3-isopropylmalate dehydratase (EC 4.2.1.33), encoded by (WP_093791933.1 and WP_093792420.1) or (WP_093791935.1 and WP_093792420.1) or (WP_093792420.1 and WP_093792511.1).
- L-Threonine => 2-Oxobutanoate + Ammonium in the cytosol. L-threonine deaminase (EC 4.3.1.19), encoded by WP_093792401.1 or WP_093793479.1.
- 2-Oxobutanoate + H+ + Pyruvate => (S)-2-Aceto-2-hydroxybutanoate + CO2 in the cytosol. 2-aceto-2-hydroxybutanoate synthase (EC 2.2.1.6), encoded by (WP_093792426.1 and WP_093795836.1) or (WP_093792426.1 and WP_093796332.1) or (WP_093792428.1 and WP_093795836.1) or (WP_093795835.1 and WP_093795836.1).
- (S)-2-Aceto-2-hydroxybutanoate + H+ + Nicotinamide adenine dinucleotide phosphate - reduced <=> (R)-2,3-Dihydroxy-3-methylpentanoate + Nicotinamide adenine dinucleotide phosphate in the cytosol. Ketol-acid reductoisomerase (2-Acetolactate) (EC 1.1.1.86), encoded by WP_093792424.1.
- (R)-2,3-Dihydroxy-3-methylpentanoate => (S)-3-Methyl-2-oxopentanoate + H2O in the cytosol. Dihydroxy-acid dehydratase (2,3-dihydroxy-3-methylpentanoate) (EC 4.2.1.9), encoded by WP_093792457.1 or WP_093793180.1 or WP_093794320.1.

Genes: WP_093792426.1, WP_093795836.1, WP_093796332.1, WP_093792428.1, WP_093795835.1, WP_093795673.1, WP_093792457.1, WP_093793180.1, WP_093794320.1, WP_093794965.1, WP_093796544.1, WP_093797846.1, WP_093792418.1, WP_093791933.1, WP_093792420.1, WP_093791935.1, WP_093792511.1, WP_093792422.1, WP_093794027.1, WP_093792424.1, WP_093793798.1, WP_093793690.1, WP_093792401.1, WP_093793479.1